One subsystem of EMBL GEMs Aminobacterium mobile DSM 12262, a genome-scale metabolic model of Aminobacterium mobile DSM 12262: 8 reactions and 5 genes.
The model file names no subsystems; reactions are grouped by the subsystem or pathway that their identifiers have in BiGG, VMH, KEGG or MetaCyc, so a group may be only a fragment of its pathway.

reaction | equation | compartment | EC | gene rule | PMID
Cystathionine b-lyase | L-Cystathionine + H2O → L-Homocysteine + Ammonium + Pyruvate | cytosol | 4.4.1.8 | WP_024821136.1 | -
Adenosylhomocysteinase | S-Adenosyl-L-homocysteine + H2O ⇌ Adenosine + L-Homocysteine | cytosol | 3.3.1.1 | WP_024822181.1 | -
Cytosine 5 methyltransferase | S-Adenosyl-L-methionine + Cytosine ⇌ S-Adenosyl-L-homocysteine + H+ + 5-Methylcytosine | cytosol | 2.1.1.37 | - | -
Methionine adenosyltransferase | ATP + H2O + L-Methionine → S-Adenosyl-L-methionine + Phosphate + Diphosphate | cytosol | 2.5.1.6 | WP_024822817.1 | -
Methionine oxidation (spontaneous) | Hydrogen peroxide + L-Methionine → H2O + L-Methionine Sulfoxide | cytosol | - | none (spontaneous) | -
L-methionine-S-oxide reductase | L-Methionine Sulfoxide + Reduced thioredoxin → H2O + L-Methionine + Oxidized thioredoxin | cytosol | 1.8.4.14 | WP_084043824.1 or WP_084043934.1 | -
Methionine oxidation 2 (spontaneous) | Hydrogen peroxide + L-Methionine → H2O + L-methionine-R-sulfoxide | cytosol | - | none (spontaneous) | -
L-methionine-R-sulfoxide reductase | L-methionine-R-sulfoxide + Reduced thioredoxin → H2O + L-Methionine + Oxidized thioredoxin | cytosol | 1.8.4.14 | WP_084043934.1 | -

Subsystem: Methionine Metabolism